beta-Alanine metabolism - Fusobacterium periodonticum
KEGG pathway fpei00410
Organism: Fusobacterium periodonticum (Prokaryotes > Bacteria > Fusobacteriota > Fusobacterium)
Genes are placed on KEGG's reference pathway by orthology. The organism may not use every step.
Class: Metabolism > Metabolism of other amino acids

## Reactions
* Propanoyl-CoA <=> Propenoyl-CoA. Electron-transferring flavoprotein + Propanoyl-CoA <=> Reduced electron-transferring flavoprotein + Propenoyl-CoA (R04432, EC 1.3.8.1). Catalysed by butyryl-CoA dehydrogenase: C4N17_06625.
* L-Aspartate => beta-Alanine. L-Aspartate <=> beta-Alanine + CO2 (R00489, EC 4.1.1.15). Catalysed by glutamate decarboxylase: C4N17_12175.
* 3-Aminopropanal => beta-Alanine. 3-Aminopropanal + NAD+ + H2O <=> beta-Alanine + NADH + H+ (R00904, EC 1.2.1.3). Catalysed by aldehyde dehydrogenase (NAD+): C4N17_12150.
* 4-Aminobutyraldehyde => 4-Aminobutanoate. 4-Aminobutyraldehyde + NAD+ + H2O <=> 4-Aminobutanoate + NADH + H+ (R02549, EC 1.2.1.3). Catalysed by aldehyde dehydrogenase (NAD+): C4N17_12150.
